Organism: Chitinilyticum piscinae. Proteins placed by automatic annotation (unreviewed entries).

Member: enoyl-[acyl-carrier-protein] reductase (NADH) (EC 1.3.1.9). Genes: fabI (INR99_01080, A0A8J7FIC8), INR99_10935 (A0A8J7G1W8)
  a 2,3-saturated acyl-[ACP] + NAD(+) = a (2E)-enoyl-[ACP] + NADH + H(+) [RHEA:10240]
Member: beta-ketoacyl-[acyl-carrier-protein] synthase III (EC 2.3.1.180). Genes: fabH (INR99_13035, A0A8J7G2M2)
  malonyl-[ACP] + acetyl-CoA + H(+) = 3-oxobutanoyl-[ACP] + CO2 + CoA [RHEA:12080]
Member: 3-oxoacyl-[acyl-carrier-protein] reductase (EC 1.1.1.100). Genes: fabG (INR99_13025, A0A8J7FTH7), fabG (INR99_15515, A0A8J7K315)
  a (3R)-hydroxyacyl-[ACP] + NADP(+) = a 3-oxoacyl-[ACP] + NADPH + H(+) [RHEA:17397]
Member: beta-ketoacyl-[acyl-carrier-protein] synthase I (EC 2.3.1.41); beta-ketoacyl-[acyl-carrier-protein] synthase II (EC 2.3.1.179). Genes: fabF (INR99_13015, A0A8J7KBI4)
  a fatty acyl-[ACP] + malonyl-[ACP] + H(+) = a 3-oxoacyl-[ACP] + holo-[ACP] + CO2 [RHEA:22836]
  (9Z)-hexadecenoyl-[ACP] + malonyl-[ACP] + H(+) = 3-oxo-(11Z)-octadecenoyl-[ACP] + holo-[ACP] + CO2 [RHEA:55040]
Other members. Genes: acpP (INR99_13020, A0A8J7G1I7), INR99_12680 (A0A8J7K8U7)

Pathway: fatty acid biosynthesis (lipid metabolism) in Chitinilyticum piscinae.
